KDO(2)-lipid A biosynthesis in Xanthomonas graminis pv. arrhenatheri LMG 727

Class: Glycolipid biosynthesis. Proteins placed by automatic annotation (unreviewed entries).

Sub-pathway: KDO(2)-lipid A from CMP-3-deoxy-D-manno-octulosonate and lipid IV(A)
Step 3 of 4: Kdo2-lipid IVA acyltransferase (EC 2.3.1.241). Genes: lpxL (XTALMG727_2316, A0A0K2ZVT6)
  an alpha-Kdo-(2->4)-alpha-Kdo-(2->6)-lipid IVA + a fatty acyl-[ACP] = an alpha-Kdo-(2->4)-alpha-Kdo-(2->6)-(acyl)-lipid IVA + holo-[ACP] [RHEA:69396]

Not placed at a step:
Other members. Genes: acpP (XTALMG727_3436, A0A0K3A7K5)
